Organism: Arabidopsis thaliana
Source: MapMan bin assignment (MapMan store resource 532)

Genes assigned to this bin (1):
- TRO (TRAUCO)

MapMan bin: Chromatin organisation > post-translational histone modification > histone methylation > lysine methylation > COMPASS histone trimethylation complex > component ASH2
Identifier: 12.3.1.1.1.1
Parent bin: Chromatin organisation > post-translational histone modification > histone methylation > lysine methylation > COMPASS histone trimethylation complex
